Organism: Botrytis galanthina. Proteins placed by automatic annotation (unreviewed entries).

Other members. Genes: BGAL_0297g00040 (A0A4S8QR60), BGAL_0046g00370 (A0A4S8R8R0), BGAL_0125g00270 (A0A4S8R9V1), BGAL_0041g00130 (A0A4V6T729)

Pathway: xylan degradation (glycan degradation) in Botrytis galanthina.
